One subsystem of EMBL GEMs Noviherbaspirillum autotrophicum TSA66, a genome-scale metabolic model of Noviherbaspirillum autotrophicum TSA66: 158 reactions and 26 genes.
The model file names no subsystems; reactions are grouped by the subsystem or pathway that their identifiers have in BiGG, VMH, KEGG or MetaCyc, so a group may be only a fragment of its pathway.

1. Acyl-(acyl carrier protein):phosphate acyltransferase (C12:0)
   Dodecanoyl-ACP (n-C12:0ACP) + H+ + Phosphate → Acyl carrier protein + Dodecanoly-phosphate (n-C12:0)  (cytosol)
   Genes: WP_040041350.1 or (WP_040041346.1 and WP_040041350.1)

2. Acyl-phosphate:glycerol-3-phosphate acyltransferase (C12:0)
   Dodecanoly-phosphate (n-C12:0) + Glycerol 3-phosphate → 1-dodecanoyl-sn-glycerol 3-phosphate + H+ + Phosphate  (cytosol)
   Genes: WP_040040119.1

3. 1-tetradecanoyl-sn-glycerol 3-phosphate O-acyltransferase (n-C12:0), EC 2.3.1.51
   1-dodecanoyl-sn-glycerol 3-phosphate + Dodecanoyl-ACP (n-C12:0ACP) → Acyl carrier protein + 1,2-didodecanoyl-sn-glycerol 3-phosphate  (cytosol)
   Genes: WP_040039535.1 or WP_040040087.1 or WP_040040553.1 or WP_052452226.1

4. CDP-diacylglycerol synthetase (n-C12:0), EC 2.7.7.41
   CTP + H+ + 1,2-didodecanoyl-sn-glycerol 3-phosphate → CDP-1,2-didodecanoylglycerol + Diphosphate  (cytosol)
   Genes: WP_040041258.1

5. Phosphatidylglycerol synthase (n-C12:0), EC 2.7.8.5
   CDP-1,2-didodecanoylglycerol + Glycerol 3-phosphate → CMP + H+ + Phosphatidylglycerophosphate (didodecanoyl, n-C12:0)  (cytosol)
   Genes: WP_040041333.1

6. Phosphatidylglycerol phosphate phosphatase (n-C14:0), EC 3.1.3.27
   H2O + Phosphatidylglycerophosphate (didodecanoyl, n-C12:0) → Phosphatidylglycerol (didodecanoyl, n-C12:0) + Phosphate  (cytosol)
   Genes: WP_040041494.1

7. Phosphatidylserine syntase (n-C12:0), EC 2.7.8.8
   CDP-1,2-didodecanoylglycerol + L-Serine → CMP + H+ + Phosphatidylserine (didodecanoyl, n-C12:0)  (cytosol)
   Genes: WP_040040974.1

8. Phosphatidylserine decarboxylase (n-C12:0), EC 4.1.1.65
   H+ + Phosphatidylserine (didodecanoyl, n-C12:0) → CO2 + Phosphatidylethanolamine (didodecanoyl, n-C12:0)  (cytosol)
   Genes: WP_052452598.1

9. Phosphatidate phosphatase (n-C12:0)
   H2O + 1,2-didodecanoyl-sn-glycerol 3-phosphate → 1,2-Diacyl-sn-glycerol (didodecanoyl, n-C12:0) + Phosphate  (cytosol)

10. Diacylglycerol kinase (n-C12:0)
   1,2-Diacyl-sn-glycerol (didodecanoyl, n-C12:0) + ATP → ADP + H+ + 1,2-didodecanoyl-sn-glycerol 3-phosphate  (cytosol)
   Genes: WP_040039586.1

11. Acylphosphatase (C12:0)
   Dodecanoly-phosphate (n-C12:0) + H2O → Dodecanoate (n-C12:0) + 2 H+ + Phosphate  (cytosol)
   Genes: WP_040039234.1

12. 2-acyl-glycerophospho-ethanolamine acyltransferase (n-C12:0)
   2-Acyl-sn-glycero-3-phosphoethanolamine (n-C12:0) + ATP + Dodecanoate (n-C12:0) → AMP + Phosphatidylethanolamine (didodecanoyl, n-C12:0) + Diphosphate  (cytosol)
   Genes: WP_040040925.1

13. 2-acyl-glycerophospho-glycerol acyltransferase (n-C12:0)
   2-Acyl-sn-glycero-3-phosphoglycerol (n-C12:0) + ATP + Dodecanoate (n-C12:0) → AMP + Phosphatidylglycerol (didodecanoyl, n-C12:0) + Diphosphate  (cytosol)
   Genes: WP_040040925.1

14. Acyl-(acyl carrier protein):phosphate acyltransferase (C14:0)
   H+ + Myristoyl-ACP (n-C14:0ACP) + Phosphate → Acyl carrier protein + Tetradecanoyl-phosphate (n-C14:0)  (cytosol)
   Genes: WP_040041350.1 or (WP_040041346.1 and WP_040041350.1)

15. Acyl-phosphate:glycerol-3-phosphate acyltransferase (C14:0)
   Glycerol 3-phosphate + Tetradecanoyl-phosphate (n-C14:0) → 1-tetradecanoyl-sn-glycerol 3-phosphate + H+ + Phosphate  (cytosol)
   Genes: WP_040040119.1

16. 1-tetradecanoyl-sn-glycerol 3-phosphate O-acyltransferase (n-C14:0), EC 2.3.1.51
   1-tetradecanoyl-sn-glycerol 3-phosphate + Myristoyl-ACP (n-C14:0ACP) → Acyl carrier protein + 1,2-ditetradecanoyl-sn-glycerol 3-phosphate  (cytosol)
   Genes: WP_040039535.1 or WP_040040087.1 or WP_040040553.1 or WP_052452226.1

17. CDP-diacylglycerol synthetase (n-C14:0), EC 2.7.7.41
   CTP + H+ + 1,2-ditetradecanoyl-sn-glycerol 3-phosphate → CDP-1,2-ditetradecanoylglycerol + Diphosphate  (cytosol)
   Genes: WP_040041258.1

18. Phosphatidylglycerol synthase (n-C14:0)
   CDP-1,2-ditetradecanoylglycerol + Glycerol 3-phosphate → CMP + H+ + Phosphatidylglycerophosphate (ditetradecanoyl, n-C14:0)  (cytosol)
   Genes: WP_040041333.1

19. Phosphatidylglycerol phosphate phosphatase (n-C14:0)
   H2O + Phosphatidylglycerophosphate (ditetradecanoyl, n-C14:0) → Phosphatidylglycerol (ditetradecanoyl, n-C14:0) + Phosphate  (cytosol)
   Genes: WP_040041494.1

20. Phosphatidylserine syntase (n-C14:0)
   CDP-1,2-ditetradecanoylglycerol + L-Serine → CMP + H+ + Phosphatidylserine (ditetradecanoyl, n-C14:0)  (cytosol)

21. Phosphatidylserine decarboxylase (n-C14:0)
   H+ + Phosphatidylserine (ditetradecanoyl, n-C14:0) → CO2 + Phosphatidylethanolamine (ditetradecanoyl, n-C14:0)  (cytosol)
   Genes: WP_052452598.1

22. Phosphatidate phosphatase (n-C14:0)
   H2O + 1,2-ditetradecanoyl-sn-glycerol 3-phosphate → 1,2-Diacyl-sn-glycerol (ditetradecanoyl, n-C14:0) + Phosphate  (cytosol)

23. Diacylglycerol kinase (n-C14:0)
   1,2-Diacyl-sn-glycerol (ditetradecanoyl, n-C14:0) + ATP → ADP + H+ + 1,2-ditetradecanoyl-sn-glycerol 3-phosphate  (cytosol)
   Genes: WP_040039586.1

24. Acylphosphatase (C14:0)
   H2O + Tetradecanoyl-phosphate (n-C14:0) → 2 H+ + Phosphate + Tetradecanoate (n-C14:0)  (cytosol)
   Genes: WP_040039234.1

25. 2-acyl-glycerophospho-ethanolamine acyltransferase (n-C14:0)
   2-Acyl-sn-glycero-3-phosphoethanolamine (n-C14:0) + ATP + Tetradecanoate (n-C14:0) → AMP + Phosphatidylethanolamine (ditetradecanoyl, n-C14:0) + Diphosphate  (cytosol)
   Genes: WP_040040925.1

26. 2-acyl-glycerophospho-glycerol acyltransferase (n-C14:0)
   2-Acyl-sn-glycero-3-phosphoglycerol (n-C14:0) + ATP + Tetradecanoate (n-C14:0) → AMP + Phosphatidylglycerol (ditetradecanoyl, n-C14:0) + Diphosphate  (cytosol)
   Genes: WP_040040925.1

27. Acyl-(acyl carrier protein):phosphate acyltransferase (C14:1)
   H+ + Phosphate + Cis-tetradec-7-enoyl-[acyl-carrier protein] (n-C14:1) → Acyl carrier protein + Tetradecanoyl-phosphate (n-C14:1)  (cytosol)
   Genes: WP_040041350.1 or (WP_040041346.1 and WP_040041350.1)

28. Acyl-phosphate:glycerol-3-phosphate acyltransferase (C14:1)
   Glycerol 3-phosphate + Tetradecanoyl-phosphate (n-C14:1) → 1-tetradec-7-enoyl-sn-glycerol 3-phosphate + H+ + Phosphate  (cytosol)
   Genes: WP_040040119.1

29. 1-tetradec-7-enoyl-sn-glycerol 3-phosphate O-acyltransferase (n-C14:1), EC 2.3.1.51
   1-tetradec-7-enoyl-sn-glycerol 3-phosphate + Cis-tetradec-7-enoyl-[acyl-carrier protein] (n-C14:1) → Acyl carrier protein + 1,2-ditetradec-7-enoyl-sn-glycerol 3-phosphate  (cytosol)
   Genes: WP_040039535.1 or WP_040040553.1 or WP_052452226.1

30. CDP-diacylglycerol synthetase (n-C14:1), EC 2.7.7.41
   CTP + H+ + 1,2-ditetradec-7-enoyl-sn-glycerol 3-phosphate → CDP-1,2-ditetradec-7-enoylglycerol + Diphosphate  (cytosol)
   Genes: WP_040041258.1

31. Phosphatidylglycerol synthase (n-C14:1)
   CDP-1,2-ditetradec-7-enoylglycerol + Glycerol 3-phosphate → CMP + H+ + Phosphatidylglycerophosphate (ditetradec-7-enoyl, n-C14:1)  (cytosol)
   Genes: WP_040041333.1

32. Phosphatidylglycerol phosphate phosphatase (n-C14:1)
   H2O + Phosphatidylglycerophosphate (ditetradec-7-enoyl, n-C14:1) → Phosphatidylglycerol (ditetradec-7-enoyl, n-C14:1) + Phosphate  (cytosol)
   Genes: WP_040041494.1

33. Phosphatidylserine syntase (n-C14:1)
   CDP-1,2-ditetradec-7-enoylglycerol + L-Serine → CMP + H+ + Phosphatidylserine (ditetradec-7-enoyl, n-C14:1)  (cytosol)

34. Phosphatidylserine decarboxylase (n-C14:1)
   H+ + Phosphatidylserine (ditetradec-7-enoyl, n-C14:1) → CO2 + Phosphatidylethanolamine (ditetradec-7-enoyl, n-C14:1)  (cytosol)
   Genes: WP_052452598.1

35. Phosphatidate phosphatase (n-C14:1)
   H2O + 1,2-ditetradec-7-enoyl-sn-glycerol 3-phosphate → 1,2-Diacyl-sn-glycerol (ditetradec-7-enoyl, n-C14:1) + Phosphate  (cytosol)

36. Diacylglycerol kinase (n-C14:1)
   1,2-Diacyl-sn-glycerol (ditetradec-7-enoyl, n-C14:1) + ATP → ADP + H+ + 1,2-ditetradec-7-enoyl-sn-glycerol 3-phosphate  (cytosol)
   Genes: WP_040039586.1

37. Acylphosphatase (C14:1)
   H2O + Tetradecanoyl-phosphate (n-C14:1) → 2 H+ + Phosphate + Tetradecenoate (n-C14:1)  (cytosol)
   Genes: WP_040039234.1

38. 2-acyl-glycerophospho-ethanolamine acyltransferase (n-C14:1)
   2-Acyl-sn-glycero-3-phosphoethanolamine (n-C14:1) + ATP + Tetradecenoate (n-C14:1) → AMP + Phosphatidylethanolamine (ditetradec-7-enoyl, n-C14:1) + Diphosphate  (cytosol)
   Genes: WP_040040925.1

39. 2-acyl-glycerophospho-glycerol acyltransferase (n-C14:1)
   2-Acyl-sn-glycero-3-phosphoglycerol (n-C14:1) + ATP + Tetradecenoate (n-C14:1) → AMP + Phosphatidylglycerol (ditetradec-7-enoyl, n-C14:1) + Diphosphate  (cytosol)
   Genes: WP_040040925.1

40. Acyl-(acyl carrier protein):phosphate acyltransferase (C16:0)
   H+ + Palmitoyl-ACP (n-C16:0ACP) + Phosphate → Acyl carrier protein + Hexadecanoyl-phosphate (n-C16:0)  (cytosol)
   Genes: WP_040041350.1 or (WP_040041346.1 and WP_040041350.1)

41. Acyl-phosphate:glycerol-3-phosphate acyltransferase (C16:0)
   Glycerol 3-phosphate + Hexadecanoyl-phosphate (n-C16:0) → 1-hexadecanoyl-sn-glycerol 3-phosphate + H+ + Phosphate  (cytosol)
   Genes: WP_040040119.1

42. 1-hexadecanoyl-sn-glycerol 3-phosphate O-acyltransferase (n-C16:0), EC 2.3.1.51
   1-hexadecanoyl-sn-glycerol 3-phosphate + Palmitoyl-ACP (n-C16:0ACP) → Acyl carrier protein + 1,2-dihexadecanoyl-sn-glycerol 3-phosphate  (cytosol)
   Genes: WP_040039535.1 or WP_040040087.1 or WP_040040501.1 or WP_040040553.1 or WP_052452226.1

43. CDP-diacylglycerol synthetase (n-C16:0), EC 2.7.7.41
   CTP + H+ + 1,2-dihexadecanoyl-sn-glycerol 3-phosphate → CDP-1,2-dihexadecanoylglycerol + Diphosphate  (cytosol)
   Genes: WP_040041258.1

44. Phosphatidylglycerol synthase (n-C16:0), EC 2.7.8.5
   CDP-1,2-dihexadecanoylglycerol + Glycerol 3-phosphate → CMP + H+ + Phosphatidylglycerophosphate (dihexadecanoyl, n-C16:0)  (cytosol)
   Genes: WP_040041333.1

45. Phosphatidylglycerol phosphate phosphatase (n-C16:0), EC 3.1.3.27
   H2O + Phosphatidylglycerophosphate (dihexadecanoyl, n-C16:0) → Phosphatidylglycerol (dihexadecanoyl, n-C16:0) + Phosphate  (cytosol)
   Genes: WP_040041494.1

46. Phosphatidylserine syntase (n-C16:0), EC 2.7.8.8
   CDP-1,2-dihexadecanoylglycerol + L-Serine → CMP + H+ + Phosphatidylserine (dihexadecanoyl, n-C16:0)  (cytosol)
   Genes: WP_040040974.1

47. Phosphatidylserine decarboxylase (n-C16:0), EC 4.1.1.65
   H+ + Phosphatidylserine (dihexadecanoyl, n-C16:0) → CO2 + Phosphatidylethanolamine (dihexadecanoyl, n-C16:0)  (cytosol)
   Genes: WP_052452598.1

48. Phosphatidate phosphatase (n-C16:0), EC 3.1.3.4
   H2O + 1,2-dihexadecanoyl-sn-glycerol 3-phosphate → 1,2-Diacyl-sn-glycerol (dihexadecanoyl, n-C16:0) + Phosphate  (cytosol)

49. Diacylglycerol kinase (n-C16:0), EC 2.7.1.107
   1,2-Diacyl-sn-glycerol (dihexadecanoyl, n-C16:0) + ATP → ADP + H+ + 1,2-dihexadecanoyl-sn-glycerol 3-phosphate  (cytosol)
   Genes: WP_040039586.1

50. Acylphosphatase (C16:0)
   H2O + Hexadecanoyl-phosphate (n-C16:0) → 2 H+ + Hexadecanoate (n-C16:0) + Phosphate  (cytosol)
   Genes: WP_040039234.1

51. 2-acyl-glycerophospho-ethanolamine acyltransferase (n-C16:0), EC 2.3.1.40
   2-Acyl-sn-glycero-3-phosphoethanolamine (n-C16:0) + ATP + Hexadecanoate (n-C16:0) → AMP + Phosphatidylethanolamine (dihexadecanoyl, n-C16:0) + Diphosphate  (cytosol)
   Genes: WP_040040925.1

52. 2-acyl-glycerophospho-glycerol acyltransferase (n-C16:0)
   2-Acyl-sn-glycero-3-phosphoglycerol (n-C16:0) + ATP + Hexadecanoate (n-C16:0) → AMP + Phosphatidylglycerol (dihexadecanoyl, n-C16:0) + Diphosphate  (cytosol)
   Genes: WP_040040925.1

53. Acyl-(acyl carrier protein):phosphate acyltransferase (C16:1)
   H+ + Cis-hexadec-9-enoyl-[acyl-carrier protein] (n-C16:1) + Phosphate → Acyl carrier protein + Hexadecanoyl-phosphate (n-C16:1)  (cytosol)
   Genes: WP_040041350.1 or (WP_040041346.1 and WP_040041350.1)

54. Acyl-phosphate:glycerol-3-phosphate acyltransferase (C16:1)
   Glycerol 3-phosphate + Hexadecanoyl-phosphate (n-C16:1) → 1-hexadec-9-enoyl-sn-glycerol 3-phosphate + H+ + Phosphate  (cytosol)
   Genes: WP_040040119.1

55. 1-hexadec-7-enoyl-sn-glycerol 3-phosphate O-acyltransferase (n-C16:1), EC 2.3.1.51
   1-hexadec-9-enoyl-sn-glycerol 3-phosphate + Cis-hexadec-9-enoyl-[acyl-carrier protein] (n-C16:1) → Acyl carrier protein + 1,2-dihexadec-9-enoyl-sn-glycerol 3-phosphate  (cytosol)
   Genes: WP_040039535.1 or WP_040040087.1 or WP_040040553.1 or WP_052452226.1

56. CDP-diacylglycerol synthetase (n-C16:1), EC 2.7.7.41
   CTP + H+ + 1,2-dihexadec-9-enoyl-sn-glycerol 3-phosphate → CDP-1,2-dihexadec-9-enoylglycerol + Diphosphate  (cytosol)
   Genes: WP_040041258.1

57. Phosphatidylglycerol synthase (n-C16:1), EC 2.7.8.5
   CDP-1,2-dihexadec-9-enoylglycerol + Glycerol 3-phosphate → CMP + H+ + Phosphatidylglycerophosphate (dihexadec-9-enoyl, n-C16:1)  (cytosol)
   Genes: WP_040041333.1

58. Phosphatidylglycerol phosphate phosphatase (n-C16:1), EC 3.1.3.27
   H2O + Phosphatidylglycerophosphate (dihexadec-9-enoyl, n-C16:1) → Phosphatidylglycerol (dihexadec-9-enoyl, n-C16:1) + Phosphate  (cytosol)
   Genes: WP_040041494.1

59. Phosphatidylserine syntase (n-C16:1), EC 2.7.8.8
   CDP-1,2-dihexadec-9-enoylglycerol + L-Serine → CMP + H+ + Phosphatidylserine (dihexadec-9-enoyl, n-C16:1)  (cytosol)
   Genes: WP_040040974.1

60. Phosphatidylserine decarboxylase (n-C16:1), EC 4.1.1.65
   H+ + Phosphatidylserine (dihexadec-9-enoyl, n-C16:1) → CO2 + Phosphatidylethanolamine (dihexadec-9enoyl, n-C16:1)  (cytosol)
   Genes: WP_052452598.1

61. Acylphosphatase (C16:1)
   H2O + Hexadecanoyl-phosphate (n-C16:1) → 2 H+ + Hexadecenoate (n-C16:1) + Phosphate  (cytosol)
   Genes: WP_040039234.1

62. 2-acyl-glycerophospho-ethanolamine acyltransferase (n-C16:1)
   2-Acyl-sn-glycero-3-phosphoethanolamine (n-C16:1) + ATP + Hexadecenoate (n-C16:1) → AMP + Phosphatidylethanolamine (dihexadec-9enoyl, n-C16:1) + Diphosphate  (cytosol)
   Genes: WP_040040925.1

63. 2-acyl-glycerophospho-glycerol acyltransferase (n-C16:1)
   2-Acyl-sn-glycero-3-phosphoglycerol (n-C16:1) + ATP + Hexadecenoate (n-C16:1) → AMP + Phosphatidylglycerol (dihexadec-9-enoyl, n-C16:1) + Diphosphate  (cytosol)
   Genes: WP_040040925.1

64. Acyl-(acyl carrier protein):phosphate acyltransferase (C18:0)
   H+ + Octadecanoyl-ACP (n-C18:0ACP) + Phosphate → Acyl carrier protein + Octadecanoyl-phosphate (n-C18:0)  (cytosol)
   Genes: WP_040041350.1 or (WP_040041346.1 and WP_040041350.1)

65. Acyl-phosphate:glycerol-3-phosphate acyltransferase (C18:0)
   Glycerol 3-phosphate + Octadecanoyl-phosphate (n-C18:0) → 1-octadecanoyl-sn-glycerol 3-phosphate + H+ + Phosphate  (cytosol)
   Genes: WP_040040119.1

66. 1-octadecanoyl-sn-glycerol 3-phosphate O-acyltransferase (n-C18:0), EC 2.3.1.51
   1-octadecanoyl-sn-glycerol 3-phosphate + Octadecanoyl-ACP (n-C18:0ACP) → Acyl carrier protein + 1,2-dioctadecanoyl-sn-glycerol 3-phosphate  (cytosol)
   Genes: WP_040039535.1 or WP_040040087.1 or WP_040040553.1 or WP_052452226.1

67. CDP-diacylglycerol synthetase (n-C18:0), EC 2.7.7.41
   CTP + H+ + 1,2-dioctadecanoyl-sn-glycerol 3-phosphate → CDP-1,2-dioctadecanoylglycerol + Diphosphate  (cytosol)
   Genes: WP_040041258.1

68. Phosphatidylglycerol synthase (n-C18:0), EC 2.7.8.5
   CDP-1,2-dioctadecanoylglycerol + Glycerol 3-phosphate → CMP + H+ + Phosphatidylglycerophosphate (dioctadecanoyl, n-C18:0)  (cytosol)
   Genes: WP_040041333.1

69. Phosphatidylglycerol phosphate phosphatase (n-C18:0), EC 3.1.3.27
   H2O + Phosphatidylglycerophosphate (dioctadecanoyl, n-C18:0) → Phosphatidylglycerol (dioctadecanoyl, n-C18:0) + Phosphate  (cytosol)
   Genes: WP_040041494.1

70. Phosphatidylserine syntase (n-C18:0), EC 2.7.8.8
   CDP-1,2-dioctadecanoylglycerol + L-Serine → CMP + H+ + Phosphatidylserine (dioctadecanoyl, n-C18:0)  (cytosol)
   Genes: WP_040040974.1

71. Phosphatidylserine decarboxylase (n-C18:0), EC 4.1.1.65
   H+ + Phosphatidylserine (dioctadecanoyl, n-C18:0) → CO2 + Phosphatidylethanolamine (dioctadecanoyl, n-C18:0)  (cytosol)
   Genes: WP_052452598.1

72. Phosphatidate phosphatase (n-C18:0)
   H2O + 1,2-dioctadecanoyl-sn-glycerol 3-phosphate → 1,2-Diacyl-sn-glycerol (dioctadecanoyl, n-C18:0) + Phosphate  (cytosol)

73. Diacylglycerol kinase (n-C18:0)
   1,2-Diacyl-sn-glycerol (dioctadecanoyl, n-C18:0) + ATP → ADP + H+ + 1,2-dioctadecanoyl-sn-glycerol 3-phosphate  (cytosol)
   Genes: WP_040039586.1

74. Acylphosphatase (C18:0)
   H2O + Octadecanoyl-phosphate (n-C18:0) → 2 H+ + Octadecanoate (n-C18:0) + Phosphate  (cytosol)
   Genes: WP_040039234.1

75. 2-acyl-glycerophospho-ethanolamine acyltransferase (n-C18:0), EC 2.3.1.40
   2-Acyl-sn-glycero-3-phosphoethanolamine (n-C18:0) + ATP + Octadecanoate (n-C18:0) → AMP + Phosphatidylethanolamine (dioctadecanoyl, n-C18:0) + Diphosphate  (cytosol)
   Genes: WP_040040925.1

76. 2-acyl-glycerophospho-glycerol acyltransferase (n-C18:0)
   2-Acyl-sn-glycero-3-phosphoglycerol (n-C18:0) + ATP + Octadecanoate (n-C18:0) → AMP + Phosphatidylglycerol (dioctadecanoyl, n-C18:0) + Diphosphate  (cytosol)
   Genes: WP_040040925.1

77. Acyl-(acyl carrier protein):phosphate acyltransferase (C18:1)
   H+ + Cis-octadec-11-enoyl-[acyl-carrier protein] (n-C18:1) + Phosphate → Acyl carrier protein + Octadecanoyl-phosphate (n-C18:1)  (cytosol)
   Genes: WP_040041350.1 or (WP_040041346.1 and WP_040041350.1)

78. Acyl-phosphate:glycerol-3-phosphate acyltransferase (C18:1)
   Glycerol 3-phosphate + Octadecanoyl-phosphate (n-C18:1) → 1-octadec-11-enoyl-sn-glycerol 3-phosphate + H+ + Phosphate  (cytosol)
   Genes: WP_040040119.1

79. 1-octadec-7-enoyl-sn-glycerol 3-phosphate O-acyltransferase (n-C18:1), EC 2.3.1.51
   1-octadec-11-enoyl-sn-glycerol 3-phosphate + Cis-octadec-11-enoyl-[acyl-carrier protein] (n-C18:1) → Acyl carrier protein + 1,2-dioctadec-11-enoyl-sn-glycerol 3-phosphate  (cytosol)
   Genes: WP_040039535.1 or WP_040040087.1 or WP_040040553.1 or WP_052452226.1

80. CDP-diacylglycerol synthetase (n-C18:1), EC 2.7.7.41
   CTP + H+ + 1,2-dioctadec-11-enoyl-sn-glycerol 3-phosphate → CDP-1,2-dioctadec-11-enoylglycerol + Diphosphate  (cytosol)
   Genes: WP_040041258.1

81. Phosphatidylglycerol synthase (n-C18:1), EC 2.7.8.5
   CDP-1,2-dioctadec-11-enoylglycerol + Glycerol 3-phosphate → CMP + H+ + Phosphatidylglycerophosphate (dioctadec-11-enoyl, n-C18:1)  (cytosol)
   Genes: WP_040041333.1

82. Phosphatidylglycerol phosphate phosphatase (n-C18:1), EC 3.1.3.27
   H2O + Phosphatidylglycerophosphate (dioctadec-11-enoyl, n-C18:1) → Phosphatidylglycerol (dioctadec-11-enoyl, n-C18:1) + Phosphate  (cytosol)
   Genes: WP_040041494.1

83. Phosphatidylserine syntase (n-C18:1), EC 2.7.8.8
   CDP-1,2-dioctadec-11-enoylglycerol + L-Serine → CMP + H+ + Phosphatidylserine (dioctadec-11-enoyl, n-C18:1)  (cytosol)
   Genes: WP_040040974.1

84. Phosphatidylserine decarboxylase (n-C18:1), EC 4.1.1.65
   H+ + Phosphatidylserine (dioctadec-11-enoyl, n-C18:1) → CO2 + Phosphatidylethanolamine (dioctadec-11-enoyl, n-C18:1)  (cytosol)
   Genes: WP_052452598.1

85. Acylphosphatase (C18:1)
   H2O + Octadecanoyl-phosphate (n-C18:1) → 2 H+ + Octadecenoate (n-C18:1) + Phosphate  (cytosol)
   Genes: WP_040039234.1

86. 2-acyl-glycerophospho-ethanolamine acyltransferase (n-C18:1)
   2-Acyl-sn-glycero-3-phosphoethanolamine (n-C18:1) + ATP + Octadecenoate (n-C18:1) → AMP + Phosphatidylethanolamine (dioctadec-11-enoyl, n-C18:1) + Diphosphate  (cytosol)
   Genes: WP_040040925.1

87. 2-acyl-glycerophospho-glycerol acyltransferase (n-C18:1)
   2-Acyl-sn-glycero-3-phosphoglycerol (n-C18:1) + ATP + Octadecenoate (n-C18:1) → AMP + Phosphatidylglycerol (dioctadec-11-enoyl, n-C18:1) + Diphosphate  (cytosol)
   Genes: WP_040040925.1

88. Diacylglycerol kinase (n-C16:1)
   1,2-Diacyl-sn-glycerol (dihexadec-9-enoyl, n-C16:1) + ATP → ADP + H+ + 1,2-dihexadec-9-enoyl-sn-glycerol 3-phosphate  (cytosol)
   Genes: WP_040039586.1

89. Diacylglycerol kinase (n-C18:1)
   1,2-Diacyl-sn-glycerol (dioctadec-11-enoyl, n-C18:1) + ATP → ADP + H+ + 1,2-dioctadec-11-enoyl-sn-glycerol 3-phosphate  (cytosol)
   Genes: WP_040039586.1

90. Lysophospholipase L2 (2-acylglycerophosphoethanolamine, n-C14:1)
   2-Acyl-sn-glycero-3-phosphoethanolamine (n-C14:1) + H2O → Sn-Glycero-3-phosphoethanolamine + H+ + Tetradecenoate (n-C14:1)  (cytosol)

91. Glycerophosphodiester phosphodiesterase (Glycerophosphoethanolamine), EC 3.1.4.46
   Sn-Glycero-3-phosphoethanolamine + H2O → Ethanolamine + Glycerol 3-phosphate + H+  (cytosol)
   Genes: WP_040040573.1

92. Glycerol-3-phosphate acyltransferase (C12:0), EC 2.3.1.15
   Dodecanoyl-ACP (n-C12:0ACP) + Glycerol 3-phosphate → 1-dodecanoyl-sn-glycerol 3-phosphate + Acyl carrier protein  (cytosol)
   Genes: WP_052452086.1

93. Glycerol-3-phosphate acyltransferase (C16:0), EC 2.3.1.15
   Glycerol 3-phosphate + Palmitoyl-ACP (n-C16:0ACP) → 1-hexadecanoyl-sn-glycerol 3-phosphate + Acyl carrier protein  (cytosol)
   Genes: WP_052452086.1

94. Glycerol-3-phosphate acyltransferase (C16:1), EC 2.3.1.15
   Glycerol 3-phosphate + Cis-hexadec-9-enoyl-[acyl-carrier protein] (n-C16:1) → 1-hexadec-9-enoyl-sn-glycerol 3-phosphate + Acyl carrier protein  (cytosol)
   Genes: WP_052452086.1

95. Glycerol-3-phosphate acyltransferase (C18:0), EC 2.3.1.15
   Glycerol 3-phosphate + Octadecanoyl-ACP (n-C18:0ACP) → 1-octadecanoyl-sn-glycerol 3-phosphate + Acyl carrier protein  (cytosol)
   Genes: WP_052452086.1

96. Glycerol-3-phosphate acyltransferase (C18:1), EC 2.3.1.15
   Glycerol 3-phosphate + Cis-octadec-11-enoyl-[acyl-carrier protein] (n-C18:1) → 1-octadec-11-enoyl-sn-glycerol 3-phosphate + Acyl carrier protein  (cytosol)
   Genes: WP_052452086.1

97. Glycerol-3-phosphate dehydrogenase (NAD), EC 1.1.1.94
   Glycerol 3-phosphate + NAD+ ⇌ Dihydroxyacetone phosphate + H+ + NADH  (cytosol)
   Genes: WP_040038789.1 or WP_040041605.1 or WP_052452151.1

98. Glycerol-3-phosphate dehydrogenase (NADP), EC 1.1.1.94
   Dihydroxyacetone phosphate + H+ + NADPH → Glycerol 3-phosphate + NADP+  (cytosol)
   Genes: WP_040041605.1

99. Glycerol 3 phosphate dehydrogenase  menaquinone 7
   Glycerol 3-phosphate + Menaquinone 7 → Dihydroxyacetone phosphate + Menaquinol 7  (cytosol)
   Genes: WP_052452151.1

100. Lysophospholipase L2 (2-acylglycerophosphoglycerol, n-C16:1)
   2-Acyl-sn-glycero-3-phosphoglycerol (n-C16:1) + H2O → Glycerophosphoglycerol + H+ + Hexadecenoate (n-C16:1)  (cytosol)

101. Glycerophosphodiester phosphodiesterase (Glycerophosphoglycerol), EC 3.1.4.46
   Glycerophosphoglycerol + H2O → Glycerol + Glycerol 3-phosphate + H+  (cytosol)
   Genes: WP_040040573.1

102. Phosphatidylglycerol phosphate phosphatase (periplasm, n-C14:0), EC 3.1.3.27
   H2O + Phosphatidylglycerophosphate (didodecanoyl, n-C12:0) → Phosphatidylglycerol (didodecanoyl, n-C12:0) + Phosphate  (periplasm)
   Genes: WP_040041494.1

103. Cardiolipin synthase (periplasmic, n-C12:0)
   2 Phosphatidylglycerol (didodecanoyl, n-C12:0) ⇌ Cardiolipin (tetradodecanoyl, n-C12:0) + Glycerol  (periplasm)
   Genes: WP_040038743.1 or WP_040040886.1 or WP_084199141.1 or WP_094299082.1

104. Cardiolipin hydrolase (periplasm, n-C12:0)
   Cardiolipin (tetradodecanoyl, n-C12:0) + H2O → H+ + 1,2-didodecanoyl-sn-glycerol 3-phosphate + Phosphatidylglycerol (didodecanoyl, n-C12:0)  (periplasm)

105. Phospholipase A2 (phosphatidate, n-C12:0) (periplasm), EC 3.1.1.4
   H2O + 1,2-didodecanoyl-sn-glycerol 3-phosphate → 1-dodecanoyl-sn-glycerol 3-phosphate + Dodecanoate (n-C12:0) + H+  (periplasm)

106. Lysophospholipase L1 (2-acylglycerophosphotidate, n-C12:0) (periplasm), EC 3.1.1.5
   1-dodecanoyl-sn-glycerol 3-phosphate + H2O → Dodecanoate (n-C12:0) + Glycerol 3-phosphate + H+  (periplasm)
   Genes: WP_040038785.1

107. Phospholipase A1 (phosphatidylglycerol, n-C12:0) (periplasm)
   H2O + Phosphatidylglycerol (didodecanoyl, n-C12:0) → 2-Acyl-sn-glycero-3-phosphoglycerol (n-C12:0) + Dodecanoate (n-C12:0) + H+  (periplasm)

108. Cardiolipin synthase (periplasmic, n-C14:0)
   2 Phosphatidylglycerol (ditetradecanoyl, n-C14:0) ⇌ Cardiolipin (tetratetradecanoyl, n-C14:0) + Glycerol  (periplasm)
   Genes: WP_040038743.1 or WP_040040886.1 or WP_084199141.1 or WP_094299082.1

109. Cardiolipin hydrolase (periplasm, n-C14:0)
   Cardiolipin (tetratetradecanoyl, n-C14:0) + H2O → H+ + 1,2-ditetradecanoyl-sn-glycerol 3-phosphate + Phosphatidylglycerol (ditetradecanoyl, n-C14:0)  (periplasm)

110. Phospholipase A2 (phosphatidate, n-C14:0) (periplasm), EC 3.1.1.4
   H2O + 1,2-ditetradecanoyl-sn-glycerol 3-phosphate → 1-tetradecanoyl-sn-glycerol 3-phosphate + H+ + Tetradecanoate (n-C14:0)  (periplasm)

111. Lysophospholipase L1 (2-acylglycerophosphotidate, n-C14:0) (periplasm), EC 3.1.1.5
   1-tetradecanoyl-sn-glycerol 3-phosphate + H2O → Glycerol 3-phosphate + H+ + Tetradecanoate (n-C14:0)  (periplasm)
   Genes: WP_040038785.1

112. Phospholipase A1 (phosphatidylglycerol, n-C14:0) (periplasm)
   H2O + Phosphatidylglycerol (ditetradecanoyl, n-C14:0) → 2-Acyl-sn-glycero-3-phosphoglycerol (n-C14:0) + H+ + Tetradecanoate (n-C14:0)  (periplasm)

113. Cardiolipin synthase (periplasmic, n-C14:1)
   2 Phosphatidylglycerol (ditetradec-7-enoyl, n-C14:1) ⇌ Cardiolipin (tetratetradec-7-enoyl, n-C14:1) + Glycerol  (periplasm)
   Genes: WP_040038743.1 or WP_040040886.1 or WP_084199141.1 or WP_094299082.1

114. Cardiolipin hydrolase (periplasm, n-C14:1)
   Cardiolipin (tetratetradec-7-enoyl, n-C14:1) + H2O → H+ + 1,2-ditetradec-7-enoyl-sn-glycerol 3-phosphate + Phosphatidylglycerol (ditetradec-7-enoyl, n-C14:1)  (periplasm)

115. Phospholipase A2 (phosphatidate, n-C14:1) (periplasm), EC 3.1.1.4
   H2O + 1,2-ditetradec-7-enoyl-sn-glycerol 3-phosphate → 1-tetradec-7-enoyl-sn-glycerol 3-phosphate + H+ + Tetradecenoate (n-C14:1)  (periplasm)

116. Lysophospholipase L1 (2-acylglycerophosphotidate, n-C14:1) (periplasm), EC 3.1.1.5
   1-tetradec-7-enoyl-sn-glycerol 3-phosphate + H2O → Glycerol 3-phosphate + H+ + Tetradecenoate (n-C14:1)  (periplasm)
   Genes: WP_040038785.1

117. Phospholipase A1 (phosphatidylglycerol, n-C14:1) (periplasm)
   H2O + Phosphatidylglycerol (ditetradec-7-enoyl, n-C14:1) → 2-Acyl-sn-glycero-3-phosphoglycerol (n-C14:1) + H+ + Tetradecenoate (n-C14:1)  (periplasm)

118. Cardiolipin synthase (periplasmic, n-C16:0)
   2 Phosphatidylglycerol (dihexadecanoyl, n-C16:0) ⇌ Cardiolipin (tetrahexadecanoyl, n-C16:0) + Glycerol  (periplasm)
   Genes: WP_040038743.1 or WP_040040886.1 or WP_084199141.1 or WP_094299082.1

119. Cardiolipin hydrolase (periplasm, n-C16:0)
   Cardiolipin (tetrahexadecanoyl, n-C16:0) + H2O → H+ + 1,2-dihexadecanoyl-sn-glycerol 3-phosphate + Phosphatidylglycerol (dihexadecanoyl, n-C16:0)  (periplasm)

120. Phospholipase A2 (phosphatidate, n-C16:0) (periplasm), EC 3.1.1.4
   H2O + 1,2-dihexadecanoyl-sn-glycerol 3-phosphate → 1-hexadecanoyl-sn-glycerol 3-phosphate + H+ + Hexadecanoate (n-C16:0)  (periplasm)

121. Lysophospholipase L1 (2-acylglycerophosphotidate, n-C16:0) (periplasm), EC 3.1.1.5
   1-hexadecanoyl-sn-glycerol 3-phosphate + H2O → Glycerol 3-phosphate + H+ + Hexadecanoate (n-C16:0)  (periplasm)
   Genes: WP_040038785.1

122. Phospholipase A1 (phosphatidylglycerol, n-C16:0) (periplasm)
   H2O + Phosphatidylglycerol (dihexadecanoyl, n-C16:0) → 2-Acyl-sn-glycero-3-phosphoglycerol (n-C16:0) + H+ + Hexadecanoate (n-C16:0)  (periplasm)

123. Cardiolipin synthase (periplasmic, n-C16:1)
   2 Phosphatidylglycerol (dihexadec-9-enoyl, n-C16:1) ⇌ Cardiolipin (tetrahexadec-9-enoyl, n-C16:1) + Glycerol  (periplasm)
   Genes: WP_040038743.1 or WP_040040886.1 or WP_084199141.1 or WP_094299082.1

124. Cardiolipin hydrolase (periplasm, n-C16:1)
   Cardiolipin (tetrahexadec-9-enoyl, n-C16:1) + H2O → H+ + 1,2-dihexadec-9-enoyl-sn-glycerol 3-phosphate + Phosphatidylglycerol (dihexadec-9-enoyl, n-C16:1)  (periplasm)

125. Phospholipase A2 (phosphatidate, n-C16:1) (periplasm)
   H2O + 1,2-dihexadec-9-enoyl-sn-glycerol 3-phosphate → 1-hexadec-9-enoyl-sn-glycerol 3-phosphate + H+ + Hexadecenoate (n-C16:1)  (periplasm)

126. Lysophospholipase L1 (2-acylglycerophosphotidate, n-C16:1) (periplasm)
   1-hexadec-9-enoyl-sn-glycerol 3-phosphate + H2O → Glycerol 3-phosphate + H+ + Hexadecenoate (n-C16:1)  (periplasm)
   Genes: WP_040038785.1

127. Phospholipase A1 (phosphatidylglycerol, n-C16:1) (periplasm)
   H2O + Phosphatidylglycerol (dihexadec-9-enoyl, n-C16:1) → 2-Acyl-sn-glycero-3-phosphoglycerol (n-C16:1) + H+ + Hexadecenoate (n-C16:1)  (periplasm)

128. Cardiolipin synthase (periplasmic, n-C18:0)
   2 Phosphatidylglycerol (dioctadecanoyl, n-C18:0) ⇌ Cardiolipin (tetraoctadecanoyl, n-C18:0) + Glycerol  (periplasm)
   Genes: WP_040038743.1 or WP_040040886.1 or WP_084199141.1 or WP_094299082.1

129. Cardiolipin hydrolase (periplasm, n-C18:0)
   Cardiolipin (tetraoctadecanoyl, n-C18:0) + H2O → H+ + 1,2-dioctadecanoyl-sn-glycerol 3-phosphate + Phosphatidylglycerol (dioctadecanoyl, n-C18:0)  (periplasm)

130. Phospholipase A2 (phosphatidate, n-C18:0) (periplasm), EC 3.1.1.4
   H2O + 1,2-dioctadecanoyl-sn-glycerol 3-phosphate → 1-octadecanoyl-sn-glycerol 3-phosphate + H+ + Octadecanoate (n-C18:0)  (periplasm)

131. Lysophospholipase L1 (2-acylglycerophosphotidate, n-C18:0) (periplasm), EC 3.1.1.5
   1-octadecanoyl-sn-glycerol 3-phosphate + H2O → Glycerol 3-phosphate + H+ + Octadecanoate (n-C18:0)  (periplasm)
   Genes: WP_040038785.1

132. Phospholipase A1 (phosphatidylglycerol, n-C18:0) (periplasm)
   H2O + Phosphatidylglycerol (dioctadecanoyl, n-C18:0) → 2-Acyl-sn-glycero-3-phosphoglycerol (n-C18:0) + H+ + Octadecanoate (n-C18:0)  (periplasm)

133. Cardiolipin synthase (periplasmic, n-C18:1)
   2 Phosphatidylglycerol (dioctadec-11-enoyl, n-C18:1) ⇌ Cardiolipin (tetraoctadec-11-enoyl, n-C18:1) + Glycerol  (periplasm)
   Genes: WP_040038743.1 or WP_040040886.1 or WP_084199141.1 or WP_094299082.1

134. Cardiolipin hydrolase (periplasm, n-C18:1)
   Cardiolipin (tetraoctadec-11-enoyl, n-C18:1) + H2O → H+ + 1,2-dioctadec-11-enoyl-sn-glycerol 3-phosphate + Phosphatidylglycerol (dioctadec-11-enoyl, n-C18:1)  (periplasm)

135. Phospholipase A2 (phosphatidate, n-C18:1) (periplasm)
   H2O + 1,2-dioctadec-11-enoyl-sn-glycerol 3-phosphate → 1-octadec-11-enoyl-sn-glycerol 3-phosphate + H+ + Octadecenoate (n-C18:1)  (periplasm)

136. Lysophospholipase L1 (2-acylglycerophosphotidate, n-C18:1) (periplasm)
   1-octadec-11-enoyl-sn-glycerol 3-phosphate + H2O → Glycerol 3-phosphate + H+ + Octadecenoate (n-C18:1)  (periplasm)
   Genes: WP_040038785.1

137. Phospholipase A1 (phosphatidylglycerol, n-C18:1) (periplasm)
   H2O + Phosphatidylglycerol (dioctadec-11-enoyl, n-C18:1) → 2-Acyl-sn-glycero-3-phosphoglycerol (n-C18:1) + H+ + Octadecenoate (n-C18:1)  (periplasm)

138. Phosphatidylglycerol phosphate phosphatase (periplasm, n-C14:0)
   H2O + Phosphatidylglycerophosphate (ditetradecanoyl, n-C14:0) → Phosphatidylglycerol (ditetradecanoyl, n-C14:0) + Phosphate  (periplasm)
   Genes: WP_040041494.1

139. Phosphatidylglycerol phosphate phosphatase (periplasm, n-C14:1)
   H2O + Phosphatidylglycerophosphate (ditetradec-7-enoyl, n-C14:1) → Phosphatidylglycerol (ditetradec-7-enoyl, n-C14:1) + Phosphate  (periplasm)
   Genes: WP_040041494.1

140. Phosphatidylglycerol phosphate phosphatase (periplasm, n-C16:0), EC 3.1.3.27
   H2O + Phosphatidylglycerophosphate (dihexadecanoyl, n-C16:0) → Phosphatidylglycerol (dihexadecanoyl, n-C16:0) + Phosphate  (periplasm)
   Genes: WP_040041494.1

141. Phosphatidylglycerol phosphate phosphatase (periplasm, n-C16:1), EC 3.1.3.27
   H2O + Phosphatidylglycerophosphate (dihexadec-9-enoyl, n-C16:1) → Phosphatidylglycerol (dihexadec-9-enoyl, n-C16:1) + Phosphate  (periplasm)
   Genes: WP_040041494.1

142. Phosphatidylglycerol phosphate phosphatase (periplasm, n-C18:0), EC 3.1.3.27
   H2O + Phosphatidylglycerophosphate (dioctadecanoyl, n-C18:0) → Phosphatidylglycerol (dioctadecanoyl, n-C18:0) + Phosphate  (periplasm)
   Genes: WP_040041494.1

143. Phosphatidylglycerol phosphate phosphatase (periplasm, n-C18:1), EC 3.1.3.27
   H2O + Phosphatidylglycerophosphate (dioctadec-11-enoyl, n-C18:1) → Phosphatidylglycerol (dioctadec-11-enoyl, n-C18:1) + Phosphate  (periplasm)
   Genes: WP_040041494.1

144. Phospholipase A1 (phosphatidylethanolamine, n-C12:0) (periplasm)
   H2O + Phosphatidylethanolamine (didodecanoyl, n-C12:0) → 2-Acyl-sn-glycero-3-phosphoethanolamine (n-C12:0) + Dodecanoate (n-C12:0) + H+  (periplasm)

145. Phospholipase A1 (phosphatidylethanolamine, n-C14:0) (periplasm)
   H2O + Phosphatidylethanolamine (ditetradecanoyl, n-C14:0) → 2-Acyl-sn-glycero-3-phosphoethanolamine (n-C14:0) + H+ + Tetradecanoate (n-C14:0)  (periplasm)

146. Phospholipase A1 (phosphatidylethanolamine, n-C14:1) (periplasm)
   H2O + Phosphatidylethanolamine (ditetradec-7-enoyl, n-C14:1) → 2-Acyl-sn-glycero-3-phosphoethanolamine (n-C14:1) + H+ + Tetradecenoate (n-C14:1)  (periplasm)

147. Phospholipase A1 (phosphatidylethanolamine, n-C16:0) (periplasm), EC 3.1.1.32
   H2O + Phosphatidylethanolamine (dihexadecanoyl, n-C16:0) → 2-Acyl-sn-glycero-3-phosphoethanolamine (n-C16:0) + H+ + Hexadecanoate (n-C16:0)  (periplasm)

148. Phospholipase A1 (phosphatidylethanolamine, n-C16:1) (periplasm)
   H2O + Phosphatidylethanolamine (dihexadec-9enoyl, n-C16:1) → 2-Acyl-sn-glycero-3-phosphoethanolamine (n-C16:1) + H+ + Hexadecenoate (n-C16:1)  (periplasm)

149. Phospholipase A1 (phosphatidylethanolamine, n-C18:0) (periplasm), EC 3.1.1.32
   H2O + Phosphatidylethanolamine (dioctadecanoyl, n-C18:0) → 2-Acyl-sn-glycero-3-phosphoethanolamine (n-C18:0) + H+ + Octadecanoate (n-C18:0)  (periplasm)

150. Phospholipase A1 (phosphatidylethanolamine, n-C18:1) (periplasm)
   H2O + Phosphatidylethanolamine (dioctadec-11-enoyl, n-C18:1) → 2-Acyl-sn-glycero-3-phosphoethanolamine (n-C18:1) + H+ + Octadecenoate (n-C18:1)  (periplasm)

151. Phospholipase A2 (phosphatidylethanolamine, n-C12:0) (periplasm)
   H2O + Phosphatidylethanolamine (didodecanoyl, n-C12:0) → 1-Acyl-sn-glycero-3-phosphoethanolamine (n-C12:0) + Dodecanoate (n-C12:0) + H+  (periplasm)

152. Lysophospholipase L1 (2-acylglycerophosphoethanolamine, n-C12:0) (periplasm)
   1-Acyl-sn-glycero-3-phosphoethanolamine (n-C12:0) + H2O → Dodecanoate (n-C12:0) + Sn-Glycero-3-phosphoethanolamine + H+  (periplasm)
   Genes: WP_040038785.1

153. Phospholipase A2 (phosphatidylethanolamine, n-C14:0) (periplasm)
   H2O + Phosphatidylethanolamine (ditetradecanoyl, n-C14:0) → 1-Acyl-sn-glycero-3-phosphoethanolamine (n-C14:0) + H+ + Tetradecanoate (n-C14:0)  (periplasm)

154. Lysophospholipase L1 (2-acylglycerophosphoethanolamine, n-C14:0) (periplasm)
   1-Acyl-sn-glycero-3-phosphoethanolamine (n-C14:0) + H2O → Sn-Glycero-3-phosphoethanolamine + H+ + Tetradecanoate (n-C14:0)  (periplasm)
   Genes: WP_040038785.1

155. Phospholipase A2 (phosphatidylethanolamine, n-C16:0) (periplasm)
   H2O + Phosphatidylethanolamine (dihexadecanoyl, n-C16:0) → 1-Acyl-sn-glycero-3-phosphoethanolamine (n-C16:0) + H+ + Hexadecanoate (n-C16:0)  (periplasm)

156. Lysophospholipase L1 (2-acylglycerophosphoethanolamine, n-C16:0) (periplasm)
   1-Acyl-sn-glycero-3-phosphoethanolamine (n-C16:0) + H2O → Sn-Glycero-3-phosphoethanolamine + H+ + Hexadecanoate (n-C16:0)  (periplasm)
   Genes: WP_040038785.1

157. Phospholipase A2 (phosphatidylethanolamine, n-C18:0) (periplasm)
   H2O + Phosphatidylethanolamine (dioctadecanoyl, n-C18:0) → 1-Acyl-sn-glycero-3-phosphoethanolamine (n-C18:0) + H+ + Octadecanoate (n-C18:0)  (periplasm)

158. Lysophospholipase L1 (2-acylglycerophosphoethanolamine, n-C18:0) (periplasm)
   1-Acyl-sn-glycero-3-phosphoethanolamine (n-C18:0) + H2O → Sn-Glycero-3-phosphoethanolamine + H+ + Octadecanoate (n-C18:0)  (periplasm)
   Genes: WP_040038785.1

Subsystem: Glycerophospholipid metabolism